[NiFe] hydrogenase maturation in Prosthecochloris marina

Class: Protein modification. Proteins placed by automatic annotation (unreviewed entries).

Member. Genes: hypF (CR164_10355, A0A317T492)
  C-terminal L-cysteinyl-[HypE protein] + carbamoyl phosphate + ATP + H2O = C-terminal S-carboxamide-L-cysteinyl-[HypE protein] + AMP + phosphate + diphosphate + H(+) [RHEA:55636]
